Histidine metabolism in Halorubrum lacusprofundi ATCC 49239
Subsystem of KBase model GCF_000022205.1, a genome-scale metabolic model of Halorubrum lacusprofundi ATCC 49239. It holds 11 reactions and 14 genes.
The model file names no subsystems; reactions are grouped by the subsystem or pathway that their identifiers have in BiGG, VMH, KEGG or MetaCyc, so a group may be only a fragment of its pathway.

1. 5-Amino-2-oxopentanoate:2-oxoglutarate aminotransferase (rxn02320_c0), EC 2.6.1.9
   2-Oxoglutarate + L-histidinol-phosphate <=> L-Glutamate + imidazole acetol-phosphate  (cytosol)
   Genes: hisC
   KEGG R03243

2. 1-(5-phospho-D-ribosyl)-ATP:diphosphate phospho-alpha-D-ribosyl-transferase (rxn00789_c0), EC 2.4.2.17
   ATP + PRPP => PPi + H+ + Phosphoribosyl-ATP  (cytosol)
   Genes: hisG
   KEGG R01071

3. Phosphoribosyl-ATP pyrophosphohydrolase (rxn02834_c0), EC 3.6.1.31
   H2O + Phosphoribosyl-ATP => PPi + 2 H+ + Phosphoribosyl-AMP  (cytosol)
   Genes: hisE and hisI
   KEGG R04035

4. 1-(5-phospho-D-ribosyl)-AMP 1,6-hydrolase (rxn02835_c0), EC 3.5.4.19
   H2O + Phosphoribosyl-AMP <=> phosphoribosylformiminoaicar-phosphate  (cytosol)
   Genes: hisE and hisI
   KEGG R04037

5. N-(5'-Phospho-D-ribosylformimino)-5-amino-1- (5''-phospho-D-ribosyl)-4-imidazolecarboxamide ketol-isomerase (rxn03175_c0), EC 5.3.1.16
   H+ + phosphoribosylformiminoaicar-phosphate <=> phosphoribulosylformimino-AICAR-phosphate  (cytosol)
   Genes: hisA
   KEGG R04640

6. Imidazole-glycerol-3-phosphate synthase (rxn03135_c0), EC 2.4.2.-, 4.1.3.-, 4.3.2.10
   L-Glutamine + phosphoribulosylformimino-AICAR-phosphate => L-Glutamate + 2 H+ + D-erythro-imidazol-glycerol-phosphate + AICAR  (cytosol)
   Genes: hisF and hisH
   KEGG R04558

7. D-erythro-1-(Imidazol-4-yl)glycerol 3-phosphate hydro-lyase (rxn02473_c0), EC 4.2.1.19
   D-erythro-imidazol-glycerol-phosphate => H2O + imidazole acetol-phosphate  (cytosol)
   Genes: hisB
   KEGG R03457

8. L-Histidinol-phosphate phosphohydrolase (rxn02160_c0), EC 3.1.3.15
   H2O + L-histidinol-phosphate => Phosphate + L-Histidinol  (cytosol)
   Genes: HLAC_RS08895 or HLAC_RS06715
   KEGG R03013

9. L-Histidinol:NAD+ oxidoreductase (rxn02159_c0), EC 1.1.1.23
   NAD + L-Histidinol <=> NADH + H+ + L-Histidinal  (cytosol)
   Genes: hisD
   KEGG R03012

10. L-Histidinal:NAD+ oxidoreductase (rxn00863_c0), EC 1.1.1.23
   H2O + NAD + L-Histidinal => NADH + 2 H+ + L-Histidine  (cytosol)
   Genes: hisD
   KEGG R01163

11. Imidazole acetaldehyde:NAD+ oxidoreductase (rxn02853_c0), EC 1.2.1.3
   H2O + NAD + Imidazole acetaldehyde => NADH + 2 H+ + 4-Imidazoleacetate  (cytosol)
   Genes: HLAC_RS07855 and xacF and HLAC_RS15000
   KEGG R04065